Organism: Escherichia coli ED1a
Category: Metabolite Pathway / Metabolic
Propagated by homology from SMP0001903

Description
The pathway can start in various spots. First step in this case starts with NADH interacting with a menaquinone oxidoreductase resulting in the release of a NADH and a hydrogen Ion, at the same time in the inner membrane a menaquinone interacts with 2 electrons and 2 hydrogen ions thus releasing a menaquinol. This allows for 4 hydrogen ions to be transferred from the cytosol to the periplasmic space. The menaquinol then interacts with a trimethylamine N-oxide reductase resulting in the release of 2 hydrogen ion and 2 electrons. At the same time trimethylamine N-oxide and 3 hydrogen ions interact with the enzyme trimethylamine N-oxide reductase resulting in the release of a trimethylamine and a water molecule, this reaction happening in the periplasmic space. The second set of reactions starts with a hydrogen interacting with a menaquinone oxidoreductase resulting in the release of two electrons being released into the inner membrane which then react with with 2 hydrogen ion and a menaquinone to produce a menaquinol. This menaquinol then reacts with a trimethylamine N-oxide reductase following the same steps as mentioned before. The third set of reactions starts with with formate interacting with a formate dehydrogenase-O resulting in a release of carbon dioxide and a hydrogen ion, this releases 2 electrons that interact with a menaquinone and two hydrogen ions. This releases a menaquinol which then reacts with a trimethylamine N-oxide reductase following the same steps as mentioned before

Genes in the diagram
nuoH, nuoJ, nuoK, nuoL, nuoM, nuoN, nuoE, nuoF, nuoG, nuoB, nuoC, nuoI, torC, torA, fdoI, nuoA

Compounds and other labels in the diagram
Carbon dioxide; Electron; Formic acid; Hydrogen Ion; Menaquinol 8; menaquinone-8; NAD; NADH; NAD  H+; Trimethylamine; Trimethylamine N-oxide; Water

References
PMID 7690854, PMID 9205837, PMID 9278503, PMID 8366049, PMID 8157582

Pathway: N-Oxide Electron Transfer (SMP0473678)